A KEGG organism pathway
Organism: Solidesulfovibrio sp. DCME (Prokaryotes > Bacteria > Thermodesulfobacteriota > Solidesulfovibrio)
Derived from the reference map by orthology, which does not show that the pathway is active here.
Only part of this genome's gene assignments is listed here.

Reactions:
- Ethanolamine <=> Acetaldehyde. Ethanolamine <=> Acetaldehyde + Ammonia (R00749, EC 4.3.1.7). Catalysed by ethanolamine ammonia-lyase small subunit: eutC (ACP59X_16090).
- CDP-diacylglycerol => Phosphatidylglycerophosphate. CDP-diacylglycerol + sn-Glycerol 3-phosphate <=> CMP + Phosphatidylglycerophosphate (R01801, EC 2.7.8.5). Catalysed by CDP-diacylglycerol---glycerol-3-phosphate 3-phosphatidyltransferase: pgsA (ACP59X_12630).
- Phosphatidylglycerol => Cardiolipin. 2 Phosphatidylglycerol <=> Cardiolipin + Glycerol (R07390, EC 2.7.8.-). Catalysed by cardiolipin synthase A/B: cls (ACP59X_01465).

The pathway described above: Glycerophospholipid metabolism - Solidesulfovibrio sp. DCME
KEGG pathway soli00564
Class: Metabolism > Lipid metabolism
